A KEGG organism pathway
Organism: Haematospirillum jordaniae (Prokaryotes > Bacteria > Alphaproteobacteria > Haematospirillum)
The steps and any description are KEGG's general ones. This genome's genes are matched to them by orthology.

Reaction sequence 1 (genes listed for only part of it)
Step 1: D-Glucose 1-phosphate => dTDP-glucose. dTTP + D-Glucose 1-phosphate <=> Diphosphate + dTDP-glucose (R02328, EC 2.7.7.24). Catalysed by glucose-1-phosphate thymidylyltransferase: AY555_10360.
Step 2: dTDP-glucose => dTDP-4-oxo-6-deoxy-D-glucose. dTDP-glucose <=> dTDP-4-oxo-6-deoxy-D-glucose + H2O (R06513, EC 4.2.1.46). Catalysed by dTDP-glucose 4,6-dehydratase: AY555_02550.
Step 3: dTDP-4-oxo-6-deoxy-D-glucose => dTDP-4-dehydro-beta-L-rhamnose. Reaction R06514. No gene is listed for this step.
Step 4: dTDP-4-dehydro-beta-L-rhamnose => dTDP-L-rhamnose. Reaction R02777. No gene is listed for this step.

Compounds on the reference map, across all species
D-Glucose 1-phosphate; dTDP-4-dehydro-beta-L-rhamnose; dTDP-glucose; dTDP-6-deoxy-beta-L-talose; dTDP-L-rhamnose; dTDP-4-amino-4,6-dideoxy-D-glucose; dTDP-D-glucuronate; dTDP-3,4-dioxo-2,6-dideoxy-D-glucose; dTDP-D-fucose; dTDP-4-dimethylamino-4,6-dideoxy-5-C-methyl-D-allose; dTDP-4-oxo-5-C-methyl-L-rhamnose; dTDP-4-amino-4,6-dideoxy-5-C-methyl-D-allose; dTDP-4-oxo-6-deoxy-D-glucose; dTDP-3-oxo-6-deoxy-D-glucose; dTDP-3-oxo-4,6-dideoxy-D-glucose; dTDP-3-amino-3,4,6-trideoxy-D-glucose; dTDP-D-desosamine; dTDP-6-deoxy-D-allose; dTDP-3-methyl-4-oxo-2,6-dideoxy-L-allose; dTDP-L-mycarose; Maltol; dTDP-L-megosamine; dTDP-L-olivose; dTDP-L-oleandrose; dTDP-4-oxo-2,6-dideoxy-D-glucose; dTDP-3-amino-3,6-dideoxy-D-glucose; dTDP-4-oxo-6-deoxy-D-allose; dTDP-4-oxo-2,6-dideoxy-L-mannose; dTDP-4-oxo-2,6-dideoxy-D-allose; dTDP-D-mycaminose; dTDP-3-amino-2,3,6-trideoxy-4-keto-D-glucose; dTDP-5-dimethyl-L-lyxose; dTDP-3-oxo-2,6-dideoxy-D-glucose; dTDP-2,6-dideoxy-D-kanosamine; dTDP-D-angolosamine; dTDP-4-oxo-2,3,6-trideoxy-D-glucose; dTDP-4-amino-2,3,4,6-tetradeoxy-D-glucose; dTDP-D-forosamine; dTDP-3-methyl-4-oxo-2,6-dideoxy-D-glucose; dTDP-3-amino-3,6-dideoxy-alpha-D-galactopyranose; dTDP-3-dimethylamino-3,6-dideoxy-alpha-D-galactopyranose; dTDP-3-dehydro-6-deoxy-alpha-D-galactopyranose; dTDP-3-acetamido-3,6-dideoxy-alpha-D-galactopyranose; dTDP-alpha-D-fucofuranose; dTDP-3-O-methyl-4-oxo-2,6-dideoxy-L-mannose; dTDP-3-N,N-dimethylamino-2,3,6-trideoxy-4-keto-D-glucose; dTDP-3-N,N-dimethylamino-4-oxo-2,3,6-trideoxy-L-allose; dTDP-4-hydroxyamino-4,6-dideoxy-alpha-D-glucose; dTDP-4-deoxy-4-thio-alpha-D-digitoxose; dTDP-3-O-methyl-beta-L-rhamnose; dTDP-4-oxo-alpha-D-xylose; dTDP-4-oxo-2-deoxy-alpha-D-pentos-2-ene; dTDP-4-oxo-2-deoxy-beta-L-xylose; dTDP-4-amino-2,4-dideoxy-beta-L-xylose; dTDP-4-methylamino-2,4-dideoxy-beta-L-xylose; dTDP-4-ethylamino-3-O-methyl-2,4-dideoxy-L-threo-pentopyranose; dTDP-3-methyl-4-oxo-alpha-D-ribopyranose; dTDP-madurosamine

Name of this pathway: Polyketide sugar unit biosynthesis - Haematospirillum jordaniae
KEGG pathway hjo00523
Class: Metabolism > Metabolism of terpenoids and polyketides

Related pathways
- Novobiocin biosynthesis; Amino sugar and nucleotide sugar metabolism; Streptomycin biosynthesis
